Pathway: Histidine metabolism - Parasphaerochaeta coccoides
KEGG pathway scc00340
Organism: Parasphaerochaeta coccoides (Prokaryotes > Bacteria > Spirochaetota > Parasphaerochaeta)
Projected from a reference pathway through KEGG orthologs, so not all of it need apply to this organism.
Class: Metabolism > Amino acid metabolism

## Histidine biosynthesis, PRPP => histidine (module M00026, complete in this genome)
(1) 5-Phospho-alpha-D-ribose 1-diphosphate <=> 1-(5-Phospho-D-ribosyl)-ATP. 1-(5-Phospho-D-ribosyl)-ATP + Diphosphate <=> ATP + 5-Phospho-alpha-D-ribose 1-diphosphate (R01071, EC 2.4.2.17). Catalysed by ATP phosphoribosyltransferase: Spico_1427.
(2) 1-(5-Phospho-D-ribosyl)-ATP => Phosphoribosyl-AMP. 1-(5-Phospho-D-ribosyl)-ATP + H2O <=> Phosphoribosyl-AMP + Diphosphate (R04035, EC 3.6.1.31). Catalysed by phosphoribosyl-AMP cyclohydrolase / phosphoribosyl-ATP pyrophosphohydrolase: Spico_1420.
(3) Phosphoribosyl-AMP => 5-(5-Phospho-D-ribosylaminoformimino)-1-(5-phosphoribosyl)-imidazole-4-carboxamide. Phosphoribosyl-AMP + H2O <=> 5-(5-Phospho-D-ribosylaminoformimino)-1-(5-phosphoribosyl)-imidazole-4-carboxamide (R04037, EC 3.5.4.19). Catalysed by phosphoribosyl-AMP cyclohydrolase / phosphoribosyl-ATP pyrophosphohydrolase: Spico_1420.
(4) 5-(5-Phospho-D-ribosylaminoformimino)-1-(5-phosphoribosyl)-imidazole-4-carboxamide <=> N-(5'-Phospho-D-1'-ribulosylformimino)-5-amino-1-(5''-phospho-D-ribosyl)-4-imidazolecarboxamide (R04640, EC 5.3.1.16). Catalysed by phosphoribosylformimino-5-aminoimidazole carboxamide ribotide isomerase: Spico_1422.
(5) N-(5'-Phospho-D-1'-ribulosylformimino)-5-amino-1-(5''-phospho-D-ribosyl)-4-imidazolecarboxamide => D-erythro-1-(Imidazol-4-yl)glycerol 3-phosphate. N-(5'-Phospho-D-1'-ribulosylformimino)-5-amino-1-(5''-phospho-D-ribosyl)-4-imidazolecarboxamide + L-Glutamine <=> D-erythro-1-(Imidazol-4-yl)glycerol 3-phosphate + 1-(5'-Phosphoribosyl)-5-amino-4-imidazolecarboxamide + L-Glutamate (R04558, EC 4.3.2.10). Catalysed by imidazole glycerol-phosphate synthase subunit HisF: Spico_1421; imidazole glycerol-phosphate synthase subunit HisH: Spico_1423.
(6) D-erythro-1-(Imidazol-4-yl)glycerol 3-phosphate => 3-(Imidazol-4-yl)-2-oxopropyl phosphate. D-erythro-1-(Imidazol-4-yl)glycerol 3-phosphate <=> 3-(Imidazol-4-yl)-2-oxopropyl phosphate + H2O (R03457, EC 4.2.1.19). Catalysed by imidazoleglycerol-phosphate dehydratase / histidinol-phosphatase: Spico_1424.
(7) 3-(Imidazol-4-yl)-2-oxopropyl phosphate <=> L-Histidinol phosphate. L-Histidinol phosphate + 2-Oxoglutarate <=> 3-(Imidazol-4-yl)-2-oxopropyl phosphate + L-Glutamate (R03243, EC 2.6.1.9). Catalysed by histidinol-phosphate aminotransferase: Spico_1425.
(8) L-Histidinol phosphate => L-Histidinol. L-Histidinol phosphate + H2O <=> L-Histidinol + Orthophosphate (R03013, EC 3.1.3.15). Catalysed by imidazoleglycerol-phosphate dehydratase / histidinol-phosphatase: Spico_1424; histidinol-phosphatase (PHP family): Spico_1635.
(9) L-Histidinol => L-Histidinal. L-Histidinol + NAD+ <=> L-Histidinal + NADH + H+ (R03012, EC 1.1.1.23). Catalysed by histidinol dehydrogenase: Spico_1426.
(10) L-Histidinal => L-Histidine. L-Histidinal + H2O + NAD+ <=> L-Histidine + NADH + H+ (R01163, EC 1.1.1.23). Catalysed by histidinol dehydrogenase: Spico_1426.

## Further reactions
* Imidazole-4-acetaldehyde => Imidazole-4-acetate. Imidazole-4-acetaldehyde + NAD+ + H2O <=> Imidazole-4-acetate + NADH + H+ (R04065, EC 1.2.1.3). Catalysed by aldehyde dehydrogenase (NAD+): Spico_0892.

## Modules complete in this genome
* Histidine biosynthesis, PRPP => histidine (M00026)
